Chromatin organisation > post-translational histone modification > histone methylation > lysine methylation > class-I histone methyltransferase activities > PRC2 histone methylation complex
Beta vulgaris subsp. vulgaris, MapMan bin assignment (MapMan store resource 534)

Identifier: 12.3.1.1.2.1
Parent bin: Chromatin organisation > post-translational histone modification > histone methylation > lysine methylation > class-I histone methyltransferase activities
Child terms with annotated genes: Chromatin organisation > post-translational histone modification > histone methylation > lysine methylation > class-I histone methyltransferase activities > PRC2 histone methylation complex > VRN/FIS/EMF core subcomplexes (6); Chromatin organisation > post-translational histone modification > histone methylation > lysine methylation > class-I histone methyltransferase activities > PRC2 histone methylation complex > associated protein factors (11)

Chromatin organisation > post-translational histone modification > histone methylation > lysine methylation > class-I histone methyltransferase activities > PRC2 histone methylation complex > VRN/FIS/EMF core subcomplexes (6):
- bv2_034770_fpfd
- bv3_068110_moeg
- bv4_079480_giui
- bv4_092100_frfe
- bv5_106820_tofq
- bv5_121850_runy

Chromatin organisation > post-translational histone modification > histone methylation > lysine methylation > class-I histone methyltransferase activities > PRC2 histone methylation complex > associated protein factors (11):
- bv1_005630_rhpo
- bv3_050070_qrzy
- bv3_060630_hyww
- bv3_067780_ufkr
- bv5_119820_ccso
- bv5_124300_wtsz
- bv7_163140_mwrf
- bv8_195960_gjkj
- bv8_198500_ucha
- bv9_211480_fzxu
- bv_000090_zxxr
